L-isoleucine biosynthesis in Sunxiuqinia elliptica

Class: Amino-acid biosynthesis. Proteins placed by automatic annotation (unreviewed entries).

Sub-pathway: 2-oxobutanoate from L-threonine
Step 1 of 1: threonine ammonia-lyase (EC 4.3.1.19). Genes: ilvA (SAMN05216283_101625, A0A1I2C7A8)
  L-threonine = 2-oxobutanoate + NH4(+) [RHEA:22108]

Sub-pathway: L-isoleucine from 2-oxobutanoate
Step 1 of 4: acetolactate synthase (EC 2.2.1.6). Genes: SAMN05216283_102529 (A0A1I2FL35), SAMN05216283_102530 (A0A1I2FMN5)
  2 pyruvate + H(+) = (2S)-2-acetolactate + CO2 [RHEA:25249]
Step 2 of 4: ketol-acid reductoisomerase (NADP(+)) (EC 1.1.1.86); ketol-acid reductoisomerase [NAD(P)(+)] (EC 1.1.1.383). Genes: ilvC (SAMN05216283_102534, A0A1I2FN53)
  (2R)-2,3-dihydroxy-3-methylbutanoate + NADP(+) = (2S)-2-acetolactate + NADPH + H(+) [RHEA:22068]
  (2R,3R)-2,3-dihydroxy-3-methylpentanoate + NADP(+) = (S)-2-ethyl-2-hydroxy-3-oxobutanoate + NADPH + H(+) [RHEA:13493]
Step 3 of 4: dihydroxy-acid dehydratase (EC 4.2.1.9). Genes: ilvD (SAMN05216283_102528, A0A1I2FKH7)
  (2R,3R)-2,3-dihydroxy-3-methylpentanoate = (S)-3-methyl-2-oxopentanoate + H2O [RHEA:27694]
  (2R)-2,3-dihydroxy-3-methylbutanoate = 3-methyl-2-oxobutanoate + H2O [RHEA:24809]
Step 4 of 4: branched-chain-amino-acid transaminase (EC 2.6.1.42). Genes: SAMN05216283_101236 (A0A1I2AVJ2)
  L-leucine + 2-oxoglutarate = 4-methyl-2-oxopentanoate + L-glutamate [RHEA:18321]
  L-valine + 2-oxoglutarate = 3-methyl-2-oxobutanoate + L-glutamate [RHEA:24813]
  L-isoleucine + 2-oxoglutarate = (S)-3-methyl-2-oxopentanoate + L-glutamate [RHEA:24801]
